Non-homologous end-joining - Spinacia oleracea (spinach)
KEGG pathway soe03450
Organism: Spinacia oleracea (spinach) (Eukaryotes > Plants > Eudicots > Goosefoot family)
The steps and any description are KEGG's general ones. This genome's genes are matched to them by orthology.
Only part of this genome's gene assignments is listed here.
Class: Genetic Information Processing > Replication and repair

[Genes]
- 110782885: DNA polymerase lambda [K03512; EC 2.7.7.7, 4.2.99.-]
- 110791391: flap endonuclease 1 isoform X1 [K04799; EC 3.1.-.-]
- 110783295: DNA ligase 4 [K10777; EC 6.5.1.1]
- 110775693: double-strand break repair protein MRE11 isoform X1 [K10865]
- 110798991: DNA repair protein RAD50 [K10866; EC 3.6.-.-]
- 110806053: ATP-dependent DNA helicase 2 subunit KU70 [K10884]
- 110798109: ATP-dependent DNA helicase 2 subunit KU80 [K10885]
- 110782328: DNA repair protein XRCC4 [K10886]
